Organism: Granulicella pectinivorans. Proteins placed by automatic annotation (unreviewed entries).

Sub-pathway: L-seryl-tRNA(Sec) from L-serine and tRNA(Sec)
Step 1 of 1: serine--tRNA ligase (EC 6.1.1.11). Genes: serS (SAMN05421771_2292, A0A1I6MCR1)
  tRNA(Ser) + L-serine + ATP = L-seryl-tRNA(Ser) + AMP + diphosphate + H(+) [RHEA:12292]
  tRNA(Sec) + L-serine + ATP = L-seryl-tRNA(Sec) + AMP + diphosphate + H(+) [RHEA:42580]

Pathway: selenocysteinyl-tRNA(Sec) biosynthesis (aminoacyl-trna biosynthesis) in Granulicella pectinivorans.
